Organism: Paucimonas lemoignei. Proteins placed by automatic annotation (unreviewed entries).

Sub-pathway: N(2)-acetyl-L-ornithine from L-glutamate
Step 1 of 4: amino-acid N-acetyltransferase (EC 2.3.1.1). Genes: argA (EDC30_10932, A0A4R3HTC7)
  L-glutamate + acetyl-CoA = N-acetyl-L-glutamate + CoA + H(+) [RHEA:24292]
Step 1 of 4: amino-acid N-acetyltransferase (EC 2.3.1.1); glutamate N-acetyltransferase (EC 2.3.1.35). Genes: argJ (EDC30_105135, A0A4R3HVW1)
  L-glutamate + acetyl-CoA = N-acetyl-L-glutamate + CoA + H(+) [RHEA:24292]
  N(2)-acetyl-L-ornithine + L-glutamate = N-acetyl-L-glutamate + L-ornithine [RHEA:15349]
Step 2 of 4: acetylglutamate kinase (EC 2.7.2.8). Genes: argB (EDC30_103111, A0A4R3I1S7)
  N-acetyl-L-glutamate + ATP = N-acetyl-L-glutamyl 5-phosphate + ADP [RHEA:14629]
Step 3 of 4: N-acetyl-gamma-glutamyl-phosphate reductase (EC 1.2.1.38). Genes: argC (EDC30_11664, A0A4R3HSB2)
  N-acetyl-L-glutamate 5-semialdehyde + phosphate + NADP(+) = N-acetyl-L-glutamyl 5-phosphate + NADPH + H(+) [RHEA:21588]
Step 4 of 4: acetylornithine transaminase (EC 2.6.1.11). Genes: argD (EDC30_106142, A0A4V2UIN1)
  N(2)-acetyl-L-ornithine + 2-oxoglutarate = N-acetyl-L-glutamate 5-semialdehyde + L-glutamate [RHEA:18049]

Sub-pathway: carbamoyl phosphate from bicarbonate
Step 1 of 1: carbamoyl-phosphate synthase (glutamine-hydrolyzing) (EC 6.3.5.5). Genes: carA (EDC30_101612, A0A4R3I3M2)
  hydrogencarbonate + L-glutamine + 2 ATP + H2O = carbamoyl phosphate + L-glutamate + 2 ADP + phosphate + 2 H(+) [RHEA:18633]
  L-glutamine + H2O = L-glutamate + NH4(+) [RHEA:15889]
Step 1 of 1: carbamoyl-phosphate synthase (glutamine-hydrolyzing) (EC 6.3.5.5); carbamoyl-phosphate synthase (ammonia) (EC 6.3.4.16). Genes: carB (EDC30_101611, A0A4R3I256)
  hydrogencarbonate + L-glutamine + 2 ATP + H2O = carbamoyl phosphate + L-glutamate + 2 ADP + phosphate + 2 H(+) [RHEA:18633]
  hydrogencarbonate + NH4(+) + 2 ATP = carbamoyl phosphate + 2 ADP + phosphate + 2 H(+) [RHEA:18029]

Sub-pathway: L-arginine from L-ornithine and carbamoyl phosphate
Step 1 of 3: ornithine carbamoyltransferase (EC 2.1.3.3). Genes: EDC30_102417 (A0A4R3HZ84)
  carbamoyl phosphate + L-ornithine = L-citrulline + phosphate + H(+) [RHEA:19513]
Step 2 of 3: argininosuccinate synthase (EC 6.3.4.5). Genes: argG (EDC30_102416, A0A4R3I219)
  L-citrulline + L-aspartate + ATP = 2-(N(omega)-L-arginino)succinate + AMP + diphosphate + H(+) [RHEA:10932]
Step 3 of 3: argininosuccinate lyase (EC 4.3.2.1). Genes: argH (EDC30_11453, A0A4R3HT76)
  2-(N(omega)-L-arginino)succinate = fumarate + L-arginine [RHEA:24020]

Pathway: L-arginine biosynthesis (amino-acid biosynthesis) in Paucimonas lemoignei.
